MapMan bin: DNA damage response > homologous recombination repair (HR) > DNA resection MRE11-RAD50-NBS1 (MRN) complex > component NBS1
Species: Coffea canephora
Database: MapMan bin assignment (PLAZA 5.0)
Identifier: 14.3.3.3
Parent bin: DNA damage response > homologous recombination repair (HR) > DNA resection MRE11-RAD50-NBS1 (MRN) complex

Genes assigned to this bin (1):
- Cc07_g12560
